Cobalamine/B12 biosynthesis in Streptomyces griseus sub griseus NBRC 13350

Genome GCF_000010605.1 (Actinomycetota); 21 of 24 orthologous groups present.

- CysG, Uroporphyrinogen-III C-methyltransferase (COG0007; EC 2.1.1.107): SGR_RS20650 (WP_003968339.1, 556 aa), SGR_RS29860 (WP_012381654.1, 427 aa)
- CobF, Precorrin-2 methylase (COG2243; EC 2.1.1.130): SGR_RS05920 (WP_012378384.1, 262 aa), SGR_RS18920 (WP_012380164.1, 504 aa)
- CobJ, Precorrin-3B methylase (COG1010; EC 2.1.1.131): SGR_RS18920 (WP_012380164.1, 504 aa)
- CobM, Precorrin-4 methylase (COG2875; EC 2.1.1.133;EC 2.1.1.271): SGR_RS17470 (WP_003967671.1, 249 aa)
- CobK, Precorrin-6x reductase (COG2099; EC 1.3.1.54): SGR_RS18915 (WP_012380163.1, 260 aa)
- CobL, Precorrin-6B methylase 1 (COG2241; EC 2.1.1.132): SGR_RS17475 (WP_012379960.1, 425 aa), SGR_RS29850 (WP_003970295.1, 412 aa)
- CobL, Precorrin-6B methylase 2 (COG2242; EC 2.1.1.132): SGR_RS17475 (WP_012379960.1, 425 aa), SGR_RS29850 (WP_003970295.1, 412 aa)
- CobH, Precorrin-8X methylmutase CbiC/CobH (COG2082; EC 5.4.99.61): SGR_RS18925 (WP_003968006.1, 208 aa)
- CobB, Cobyrinic acid a,c-diamide synthase (COG1797; EC 6.3.5.9;EC6.3.5.11): SGR_RS28135 (WP_012381438.1, 450 aa)
- CobN, Cobalamin biosynthesis protein CobN, Mg-chelatase (COG1429; EC 6.6.1.2): SGR_RS18935 (WP_012380166.1, 1201 aa)
- BtuR, ATP:corrinoid adenosyltransferase (COG2109; EC 2.5.1.17): SGR_RS28140 (WP_003969946.1, 199 aa)
- PduO, Cob(II)alamin adenosyltransferase (COG2096; EC 2.5.1.17): SGR_RS10595 (WP_003966242.1, 190 aa)
- CobQ, Cobyric acid synthase (COG1492; EC 6.3.5.10): SGR_RS28150 (WP_012381440.1, 554 aa)
- CbiB, Cobalamin biosynthesis protein CobD/CbiB (COG1270; EC 6.3.1.10): SGR_RS28155 (WP_003969949.1, 341 aa)
- CobU, Adenosyl cobinamide kinase/adenosyl cobinamide phosphate guanylyltransferase (COG2087; EC 2.7.7.62;EC 2.7.1.156): SGR_RS26610 (WP_012381252.1, 400 aa)
- CobS, Cobalamin synthase CobS (adenosylcobinamide-GDP ribazoletransferase) (COG0368; EC 2.7.8.26): SGR_RS26590 (WP_012381248.1, 260 aa)
- SirB, Sirohydrochlorin ferrochelatase (COG2138; EC 4.99.1.3): SGR_RS04090 (WP_012378115.1, 348 aa), SGR_RS06850 (WP_012378499.1, 250 aa), SGR_RS25230 (WP_012381058.1, 310 aa), SGR_RS32480 (WP_003970816.1, 307 aa)
- CbiG, Cobalt-precorrin 5A hydrolase (COG2073; EC 3.7.1.12): SGR_RS28125 (WP_012381437.1, 533 aa)
- CbiD, Cobalt-precorrin-5B methyltransferase (COG1903; EC 2.1.1.195): SGR_RS18910 (WP_003968003.1, 369 aa)
- CobT, NaMN:DMB phosphoribosyltransferase (COG2038; EC 2.4.2.21): SGR_RS26605 (WP_012381251.1, 367 aa), SGR_RS29855 (WP_012381653.1, 1267 aa)
- CbiZ, Adenosylcobinamide hydrolase (COG1865; EC 3.5.1.90): SGR_RS33210 (WP_012382095.1, 256 aa)
Not found in this genome: CobT2 (COG4547), CobY (COG2266), CbiK (COG4822)
